CTP biosynthesis via de novo pathway in Anas zonorhyncha

Class: Pyrimidine metabolism. Proteins placed by automatic annotation (unreviewed entries).

Sub-pathway: CTP from UDP
Step 2 of 2: CTP synthase (glutamine hydrolyzing) (EC 6.3.4.2). Genes: ENSAZOG00000009287.1 (A0A8B9UZY4), ENSAZOG00000015764.1 (A0A8B9VIT4)
  UTP + L-glutamine + ATP + H2O = CTP + L-glutamate + ADP + phosphate + 2 H(+) [RHEA:26426]
